Amino acid metabolism > aspartate group amino acid biosynthesis > aspartate-derived amino acids > lysine > hydroxy-tetrahydrodihydrodipicolinate synthase
Zea mays, MapMan bin assignment (MapMan store resource 537)

Identifier: 4.2.2.3.1
Parent bin: Amino acid metabolism > aspartate group amino acid biosynthesis > aspartate-derived amino acids > lysine

Genes assigned to this bin (2):
- LOC542379 (dihydrodipicolinate synthase 1)
- LOC100282239 (dihydrodipicolinate synthase 2)
